Organism: Triticum aestivum
Source: MapMan bin assignment (PLAZA 5.0)

Genes assigned to this bin (6):
LOC123046043, LOC123127835, LOC123144930, LOC123053924, LOC123189816, LOC123134272

MapMan bin: Cell wall organisation > cell wall proteins > expansin activities > beta-class expansin
Identifier: 21.4.2.3
Parent bin: Cell wall organisation > cell wall proteins > expansin activities
